# Carubv10017140m.g targets (part 1 of 2)

Organism: Capsella rubella
Source: PlantRegMap
Method: promoter scan with the factor's binding motif, no further support

Genes with the motif in their promoter (2214):
Carubv10000025m.g Carubv10000026m.g Carubv10000034m.g Carubv10000038m.g Carubv10000040m.g Carubv10000043m.g Carubv10000047m.g Carubv10000054m.g Carubv10000056m.g Carubv10000059m.g Carubv10000068m.g Carubv10000085m.g Carubv10000089m.g Carubv10000094m.g Carubv10000097m.g Carubv10000099m.g Carubv10000105m.g Carubv10000107m.g Carubv10000120m.g Carubv10000128m.g Carubv10000136m.g Carubv10000138m.g Carubv10000146m.g Carubv10000155m.g Carubv10000168m.g
Carubv10000172m.g Carubv10000177m.g Carubv10000179m.g Carubv10000181m.g Carubv10000186m.g Carubv10000188m.g Carubv10000200m.g Carubv10000220m.g Carubv10000222m.g Carubv10000228m.g Carubv10000229m.g Carubv10000230m.g Carubv10000233m.g Carubv10000235m.g Carubv10000247m.g Carubv10000256m.g Carubv10000287m.g Carubv10000301m.g Carubv10000306m.g Carubv10000307m.g Carubv10000316m.g Carubv10000318m.g Carubv10000344m.g Carubv10000368m.g Carubv10000372m.g
Carubv10000389m.g Carubv10000391m.g Carubv10000397m.g Carubv10000400m.g Carubv10000405m.g Carubv10000414m.g Carubv10000415m.g Carubv10000438m.g Carubv10000442m.g Carubv10000446m.g Carubv10000469m.g Carubv10000486m.g Carubv10000489m.g Carubv10000490m.g Carubv10000503m.g Carubv10000505m.g Carubv10000509m.g Carubv10000513m.g Carubv10000522m.g Carubv10000524m.g Carubv10000530m.g Carubv10000538m.g Carubv10000544m.g Carubv10000547m.g Carubv10000569m.g
Carubv10000575m.g Carubv10000601m.g Carubv10000604m.g Carubv10000612m.g Carubv10000615m.g Carubv10000620m.g Carubv10000626m.g Carubv10000659m.g Carubv10000661m.g Carubv10000680m.g Carubv10000685m.g Carubv10000686m.g Carubv10000697m.g Carubv10000715m.g Carubv10000731m.g Carubv10000732m.g Carubv10000735m.g Carubv10000745m.g Carubv10000764m.g Carubv10000765m.g Carubv10000766m.g Carubv10000789m.g Carubv10000796m.g Carubv10000813m.g Carubv10000817m.g
Carubv10000827m.g Carubv10000839m.g Carubv10000855m.g Carubv10000862m.g Carubv10000872m.g Carubv10000878m.g Carubv10000916m.g Carubv10000921m.g Carubv10000928m.g Carubv10000932m.g Carubv10000933m.g Carubv10000934m.g Carubv10000965m.g Carubv10000986m.g Carubv10001030m.g Carubv10001042m.g Carubv10001054m.g Carubv10001061m.g Carubv10001101m.g Carubv10001106m.g Carubv10001116m.g Carubv10001136m.g Carubv10001139m.g Carubv10001144m.g Carubv10001156m.g
Carubv10001161m.g Carubv10001164m.g Carubv10001188m.g Carubv10001201m.g Carubv10001212m.g Carubv10001213m.g Carubv10001224m.g Carubv10001240m.g Carubv10001257m.g Carubv10001258m.g Carubv10001261m.g Carubv10001272m.g Carubv10001280m.g Carubv10001292m.g Carubv10001298m.g Carubv10001307m.g Carubv10001315m.g Carubv10001331m.g Carubv10001336m.g Carubv10001338m.g Carubv10001353m.g Carubv10001359m.g Carubv10001365m.g Carubv10001388m.g Carubv10001393m.g
Carubv10001394m.g Carubv10001398m.g Carubv10001418m.g Carubv10001421m.g Carubv10001456m.g Carubv10001502m.g Carubv10001504m.g Carubv10001513m.g Carubv10001523m.g Carubv10001536m.g Carubv10001539m.g Carubv10001543m.g Carubv10001551m.g Carubv10001552m.g Carubv10001556m.g Carubv10001562m.g Carubv10001580m.g Carubv10001591m.g Carubv10001596m.g Carubv10001611m.g Carubv10001612m.g Carubv10001614m.g Carubv10001624m.g Carubv10001636m.g Carubv10001653m.g
Carubv10001729m.g Carubv10001741m.g Carubv10001756m.g Carubv10001767m.g Carubv10001809m.g Carubv10001811m.g Carubv10001813m.g Carubv10001836m.g Carubv10001837m.g Carubv10001860m.g Carubv10001863m.g Carubv10001865m.g Carubv10001875m.g Carubv10001882m.g Carubv10001889m.g Carubv10001892m.g Carubv10001895m.g Carubv10001907m.g Carubv10001922m.g Carubv10001924m.g Carubv10001928m.g Carubv10001934m.g Carubv10001935m.g Carubv10001958m.g Carubv10001963m.g
Carubv10001987m.g Carubv10002008m.g Carubv10002011m.g Carubv10002015m.g Carubv10002027m.g Carubv10002028m.g Carubv10002029m.g Carubv10002036m.g Carubv10002047m.g Carubv10002062m.g Carubv10002064m.g Carubv10002078m.g Carubv10002084m.g Carubv10002088m.g Carubv10002097m.g Carubv10002106m.g Carubv10002109m.g Carubv10002114m.g Carubv10002123m.g Carubv10002130m.g Carubv10002143m.g Carubv10002146m.g Carubv10002147m.g Carubv10002148m.g Carubv10002161m.g
Carubv10002192m.g Carubv10002195m.g Carubv10002199m.g Carubv10002227m.g Carubv10002236m.g Carubv10002255m.g Carubv10002270m.g Carubv10002288m.g Carubv10002308m.g Carubv10002345m.g Carubv10002347m.g Carubv10002360m.g Carubv10002369m.g Carubv10002381m.g Carubv10002382m.g Carubv10002411m.g Carubv10002423m.g Carubv10002436m.g Carubv10002439m.g Carubv10002476m.g Carubv10002502m.g Carubv10002510m.g Carubv10002516m.g Carubv10002527m.g Carubv10002530m.g
Carubv10002545m.g Carubv10002555m.g Carubv10002557m.g Carubv10002572m.g Carubv10002595m.g Carubv10002626m.g Carubv10002666m.g Carubv10002678m.g Carubv10002727m.g Carubv10002763m.g Carubv10002776m.g Carubv10002793m.g Carubv10002794m.g Carubv10002817m.g Carubv10002818m.g Carubv10002822m.g Carubv10002844m.g Carubv10002851m.g Carubv10002858m.g Carubv10002860m.g Carubv10002865m.g Carubv10002899m.g Carubv10002900m.g Carubv10002914m.g Carubv10002917m.g
Carubv10002932m.g Carubv10002964m.g Carubv10002984m.g Carubv10002985m.g Carubv10002991m.g Carubv10002994m.g Carubv10003013m.g Carubv10003017m.g Carubv10003022m.g Carubv10003028m.g Carubv10003033m.g Carubv10003070m.g Carubv10003091m.g Carubv10003115m.g Carubv10003118m.g Carubv10003125m.g Carubv10003145m.g Carubv10003169m.g Carubv10003181m.g Carubv10003185m.g Carubv10003190m.g Carubv10003206m.g Carubv10003231m.g Carubv10003233m.g Carubv10003246m.g
Carubv10003254m.g Carubv10003255m.g Carubv10003303m.g Carubv10003305m.g Carubv10003308m.g Carubv10003339m.g Carubv10003343m.g Carubv10003350m.g Carubv10003363m.g Carubv10003376m.g Carubv10003392m.g Carubv10003408m.g Carubv10003412m.g Carubv10003415m.g Carubv10003423m.g Carubv10003427m.g Carubv10003431m.g Carubv10003448m.g Carubv10003455m.g Carubv10003471m.g Carubv10003486m.g Carubv10003495m.g Carubv10003519m.g Carubv10003547m.g Carubv10003562m.g
Carubv10003610m.g Carubv10003620m.g Carubv10003621m.g Carubv10003635m.g Carubv10003637m.g Carubv10003640m.g Carubv10003648m.g Carubv10003662m.g Carubv10003674m.g Carubv10003687m.g Carubv10003694m.g Carubv10003705m.g Carubv10003706m.g Carubv10003707m.g Carubv10003709m.g Carubv10003716m.g Carubv10003738m.g Carubv10003750m.g Carubv10003757m.g Carubv10003767m.g Carubv10003834m.g Carubv10003837m.g Carubv10003838m.g Carubv10003851m.g Carubv10003866m.g
Carubv10003869m.g Carubv10003876m.g Carubv10003889m.g Carubv10003896m.g Carubv10003902m.g Carubv10003915m.g Carubv10003964m.g Carubv10003974m.g Carubv10003975m.g Carubv10003986m.g Carubv10004015m.g Carubv10004019m.g Carubv10004035m.g Carubv10004062m.g Carubv10004063m.g Carubv10004066m.g Carubv10004083m.g Carubv10004111m.g Carubv10004117m.g Carubv10004137m.g Carubv10004176m.g Carubv10004184m.g Carubv10004192m.g Carubv10004195m.g Carubv10004199m.g
Carubv10004202m.g Carubv10004211m.g Carubv10004219m.g Carubv10004227m.g Carubv10004237m.g Carubv10004242m.g Carubv10004244m.g Carubv10004294m.g Carubv10004297m.g Carubv10004312m.g Carubv10004319m.g Carubv10004329m.g Carubv10004336m.g Carubv10004339m.g Carubv10004342m.g Carubv10004349m.g Carubv10004384m.g Carubv10004396m.g Carubv10004401m.g Carubv10004416m.g Carubv10004421m.g Carubv10004435m.g Carubv10004436m.g Carubv10004453m.g Carubv10004462m.g
Carubv10004472m.g Carubv10004479m.g Carubv10004497m.g Carubv10004500m.g Carubv10004534m.g Carubv10004542m.g Carubv10004557m.g Carubv10004560m.g Carubv10004566m.g Carubv10004573m.g Carubv10004578m.g Carubv10004614m.g Carubv10004625m.g Carubv10004626m.g Carubv10004627m.g Carubv10004628m.g Carubv10004632m.g Carubv10004650m.g Carubv10004668m.g Carubv10004674m.g Carubv10004679m.g Carubv10004692m.g Carubv10004705m.g Carubv10004715m.g Carubv10004723m.g
Carubv10004726m.g Carubv10004736m.g Carubv10004743m.g Carubv10004746m.g Carubv10004770m.g Carubv10004779m.g Carubv10004790m.g Carubv10004802m.g Carubv10004804m.g Carubv10004819m.g Carubv10004827m.g Carubv10004845m.g Carubv10004849m.g Carubv10004851m.g Carubv10004873m.g Carubv10004874m.g Carubv10004885m.g Carubv10004892m.g Carubv10004905m.g Carubv10004944m.g Carubv10004949m.g Carubv10004961m.g Carubv10004962m.g Carubv10004974m.g Carubv10004999m.g
Carubv10005003m.g Carubv10005004m.g Carubv10005014m.g Carubv10005028m.g Carubv10005034m.g Carubv10005047m.g Carubv10005049m.g Carubv10005050m.g Carubv10005051m.g Carubv10005053m.g Carubv10005063m.g Carubv10005084m.g Carubv10005107m.g Carubv10005121m.g Carubv10005137m.g Carubv10005145m.g Carubv10005164m.g Carubv10005178m.g Carubv10005182m.g Carubv10005186m.g Carubv10005187m.g Carubv10005195m.g Carubv10005196m.g Carubv10005198m.g Carubv10005210m.g
Carubv10005212m.g Carubv10005257m.g Carubv10005260m.g Carubv10005282m.g Carubv10005284m.g Carubv10005295m.g Carubv10005309m.g Carubv10005312m.g Carubv10005319m.g Carubv10005341m.g Carubv10005363m.g Carubv10005430m.g Carubv10005431m.g Carubv10005434m.g Carubv10005463m.g Carubv10005478m.g Carubv10005479m.g Carubv10005485m.g Carubv10005489m.g Carubv10005508m.g Carubv10005522m.g Carubv10005531m.g Carubv10005538m.g Carubv10005546m.g Carubv10005583m.g
Carubv10005599m.g Carubv10005601m.g Carubv10005606m.g Carubv10005611m.g Carubv10005618m.g Carubv10005646m.g Carubv10005647m.g Carubv10005705m.g Carubv10005719m.g Carubv10005744m.g Carubv10005745m.g Carubv10005762m.g Carubv10005775m.g Carubv10005788m.g Carubv10005796m.g Carubv10005803m.g Carubv10005807m.g Carubv10005819m.g Carubv10005842m.g Carubv10005850m.g Carubv10005859m.g Carubv10005889m.g Carubv10005941m.g Carubv10005956m.g Carubv10005979m.g
Carubv10005983m.g Carubv10006006m.g Carubv10006007m.g Carubv10006038m.g Carubv10006041m.g Carubv10006048m.g Carubv10006079m.g Carubv10006099m.g Carubv10006197m.g Carubv10006223m.g Carubv10006254m.g Carubv10006270m.g Carubv10006279m.g Carubv10006296m.g Carubv10006300m.g Carubv10006307m.g Carubv10006308m.g Carubv10006311m.g Carubv10006317m.g Carubv10006325m.g Carubv10006352m.g Carubv10006353m.g Carubv10006355m.g Carubv10006400m.g Carubv10006402m.g
Carubv10006416m.g Carubv10006420m.g Carubv10006445m.g Carubv10006473m.g Carubv10006503m.g Carubv10006507m.g Carubv10006517m.g Carubv10006519m.g Carubv10006561m.g Carubv10006570m.g Carubv10006575m.g Carubv10006581m.g Carubv10006584m.g Carubv10006645m.g Carubv10006648m.g Carubv10006654m.g Carubv10006666m.g Carubv10006734m.g Carubv10006749m.g Carubv10006762m.g Carubv10006768m.g Carubv10006773m.g Carubv10006777m.g Carubv10006783m.g Carubv10006798m.g
Carubv10006799m.g Carubv10006820m.g Carubv10006825m.g Carubv10006840m.g Carubv10006847m.g Carubv10006917m.g Carubv10006919m.g Carubv10006928m.g Carubv10006930m.g Carubv10006935m.g Carubv10006948m.g Carubv10006949m.g Carubv10006953m.g Carubv10006955m.g Carubv10006960m.g Carubv10006978m.g Carubv10006989m.g Carubv10007009m.g Carubv10007010m.g Carubv10007012m.g Carubv10007025m.g Carubv10007070m.g Carubv10007079m.g Carubv10007081m.g Carubv10007090m.g
Carubv10007102m.g Carubv10007132m.g Carubv10007135m.g Carubv10007165m.g Carubv10007180m.g Carubv10007188m.g Carubv10007211m.g Carubv10007228m.g Carubv10007235m.g Carubv10007287m.g Carubv10007318m.g Carubv10007330m.g Carubv10007351m.g Carubv10007362m.g Carubv10007372m.g Carubv10007378m.g Carubv10007399m.g Carubv10007442m.g Carubv10007447m.g Carubv10007462m.g Carubv10007479m.g Carubv10007486m.g Carubv10007496m.g Carubv10007511m.g Carubv10007524m.g
Carubv10007533m.g Carubv10007541m.g Carubv10007545m.g Carubv10007558m.g Carubv10007594m.g Carubv10007614m.g Carubv10007615m.g Carubv10007663m.g Carubv10007665m.g Carubv10007689m.g Carubv10007703m.g Carubv10007709m.g Carubv10007712m.g Carubv10007719m.g Carubv10007756m.g Carubv10007765m.g Carubv10007780m.g Carubv10007784m.g Carubv10007787m.g Carubv10007794m.g Carubv10007811m.g Carubv10007816m.g Carubv10007863m.g Carubv10007864m.g Carubv10007894m.g
Carubv10008062m.g Carubv10008067m.g Carubv10008074m.g Carubv10008083m.g Carubv10008087m.g Carubv10008107m.g Carubv10008123m.g Carubv10008146m.g Carubv10008149m.g Carubv10008159m.g Carubv10008168m.g Carubv10008177m.g Carubv10008182m.g Carubv10008185m.g Carubv10008188m.g Carubv10008196m.g Carubv10008199m.g Carubv10008222m.g Carubv10008227m.g Carubv10008230m.g Carubv10008240m.g Carubv10008248m.g Carubv10008252m.g Carubv10008254m.g Carubv10008265m.g
Carubv10008304m.g Carubv10008314m.g Carubv10008352m.g Carubv10008360m.g Carubv10008388m.g Carubv10008394m.g Carubv10008413m.g Carubv10008422m.g Carubv10008433m.g Carubv10008437m.g Carubv10008444m.g Carubv10008506m.g Carubv10008521m.g Carubv10008529m.g Carubv10008561m.g Carubv10008563m.g Carubv10008567m.g Carubv10008580m.g Carubv10008584m.g Carubv10008594m.g Carubv10008604m.g Carubv10008606m.g Carubv10008619m.g Carubv10008650m.g Carubv10008701m.g
Carubv10008713m.g Carubv10008716m.g Carubv10008730m.g Carubv10008732m.g Carubv10008733m.g Carubv10008767m.g Carubv10008780m.g Carubv10008786m.g Carubv10008793m.g Carubv10008800m.g Carubv10008815m.g Carubv10008816m.g Carubv10008821m.g Carubv10008825m.g Carubv10008835m.g Carubv10008854m.g Carubv10008860m.g Carubv10008871m.g Carubv10008879m.g Carubv10008891m.g Carubv10008893m.g Carubv10008897m.g Carubv10008913m.g Carubv10008915m.g Carubv10008925m.g
Carubv10008938m.g Carubv10008943m.g Carubv10008973m.g Carubv10008987m.g Carubv10009029m.g Carubv10009032m.g Carubv10009040m.g Carubv10009052m.g Carubv10009067m.g Carubv10009088m.g Carubv10009093m.g Carubv10009096m.g Carubv10009100m.g Carubv10009111m.g Carubv10009128m.g Carubv10009140m.g Carubv10009143m.g Carubv10009167m.g Carubv10009196m.g Carubv10009198m.g Carubv10009201m.g Carubv10009210m.g Carubv10009257m.g Carubv10009264m.g Carubv10009270m.g
Carubv10009296m.g Carubv10009301m.g Carubv10009311m.g Carubv10009356m.g Carubv10009369m.g Carubv10009374m.g Carubv10009378m.g Carubv10009383m.g Carubv10009398m.g Carubv10009404m.g Carubv10009413m.g Carubv10009417m.g Carubv10009423m.g Carubv10009451m.g Carubv10009468m.g Carubv10009471m.g Carubv10009474m.g Carubv10009486m.g Carubv10009487m.g Carubv10009491m.g Carubv10009492m.g Carubv10009526m.g Carubv10009528m.g Carubv10009538m.g Carubv10009551m.g
Carubv10009552m.g Carubv10009554m.g Carubv10009562m.g Carubv10009567m.g Carubv10009576m.g Carubv10009600m.g Carubv10009610m.g Carubv10009614m.g Carubv10009639m.g Carubv10009667m.g Carubv10009679m.g Carubv10009691m.g Carubv10009697m.g Carubv10009702m.g Carubv10009720m.g Carubv10009749m.g Carubv10009750m.g Carubv10009760m.g Carubv10009766m.g Carubv10009774m.g Carubv10009792m.g Carubv10009809m.g Carubv10009820m.g Carubv10009822m.g Carubv10009826m.g
Carubv10009845m.g Carubv10009846m.g Carubv10009856m.g Carubv10009871m.g Carubv10009883m.g Carubv10009912m.g Carubv10009915m.g Carubv10009918m.g Carubv10009925m.g Carubv10009942m.g Carubv10009953m.g Carubv10009955m.g Carubv10009959m.g Carubv10009961m.g Carubv10009964m.g Carubv10009968m.g Carubv10009976m.g Carubv10009998m.g Carubv10010011m.g Carubv10010030m.g Carubv10010051m.g Carubv10010065m.g Carubv10010090m.g Carubv10010093m.g Carubv10010104m.g
Carubv10010110m.g Carubv10010164m.g Carubv10010170m.g Carubv10010187m.g Carubv10010206m.g Carubv10010227m.g Carubv10010240m.g Carubv10010248m.g Carubv10010253m.g Carubv10010255m.g Carubv10010258m.g Carubv10010268m.g Carubv10010275m.g Carubv10010284m.g Carubv10010288m.g Carubv10010295m.g Carubv10010296m.g Carubv10010302m.g Carubv10010303m.g Carubv10010307m.g Carubv10010313m.g Carubv10010336m.g Carubv10010352m.g Carubv10010376m.g Carubv10010384m.g
Carubv10010391m.g Carubv10010402m.g Carubv10010431m.g Carubv10010452m.g Carubv10010469m.g Carubv10010478m.g Carubv10010502m.g Carubv10010507m.g Carubv10010528m.g Carubv10010531m.g Carubv10010547m.g Carubv10010575m.g Carubv10010590m.g Carubv10010611m.g Carubv10010632m.g Carubv10010649m.g Carubv10010654m.g Carubv10010657m.g Carubv10010661m.g Carubv10010672m.g Carubv10010714m.g Carubv10010725m.g Carubv10010754m.g Carubv10010775m.g Carubv10010781m.g
Carubv10010792m.g Carubv10010804m.g Carubv10010828m.g Carubv10010846m.g Carubv10010869m.g Carubv10010884m.g Carubv10010891m.g Carubv10010970m.g Carubv10010975m.g Carubv10010977m.g Carubv10010978m.g Carubv10010982m.g Carubv10011035m.g Carubv10011039m.g Carubv10011058m.g Carubv10011079m.g Carubv10011095m.g Carubv10011157m.g Carubv10011189m.g Carubv10011196m.g Carubv10011198m.g Carubv10011199m.g Carubv10011203m.g Carubv10011205m.g Carubv10011207m.g
Carubv10011217m.g Carubv10011227m.g Carubv10011245m.g Carubv10011280m.g Carubv10011309m.g Carubv10011351m.g Carubv10011365m.g Carubv10011369m.g Carubv10011394m.g Carubv10011400m.g Carubv10011401m.g Carubv10011412m.g Carubv10011433m.g Carubv10011447m.g Carubv10011449m.g Carubv10011451m.g Carubv10011475m.g Carubv10011506m.g Carubv10011537m.g Carubv10011538m.g Carubv10011552m.g Carubv10011557m.g Carubv10011566m.g Carubv10011577m.g Carubv10011579m.g
Carubv10011581m.g Carubv10011587m.g Carubv10011596m.g Carubv10011604m.g Carubv10011610m.g Carubv10011621m.g Carubv10011625m.g Carubv10011650m.g Carubv10011687m.g Carubv10011692m.g Carubv10011704m.g Carubv10011714m.g Carubv10011721m.g Carubv10011739m.g Carubv10011744m.g Carubv10011755m.g Carubv10011760m.g Carubv10011783m.g Carubv10011795m.g Carubv10011796m.g Carubv10011804m.g Carubv10011845m.g Carubv10011860m.g Carubv10011875m.g Carubv10011881m.g
Carubv10011916m.g Carubv10011918m.g Carubv10011921m.g Carubv10011925m.g Carubv10011947m.g Carubv10011958m.g Carubv10011960m.g Carubv10011967m.g Carubv10011970m.g Carubv10011972m.g Carubv10011987m.g Carubv10012004m.g Carubv10012011m.g Carubv10012017m.g Carubv10012020m.g Carubv10012034m.g Carubv10012040m.g Carubv10012063m.g Carubv10012107m.g Carubv10012116m.g Carubv10012144m.g Carubv10012156m.g Carubv10012171m.g Carubv10012176m.g Carubv10012197m.g
Carubv10012201m.g Carubv10012237m.g Carubv10012243m.g Carubv10012251m.g Carubv10012259m.g Carubv10012285m.g Carubv10012286m.g Carubv10012297m.g Carubv10012319m.g Carubv10012321m.g Carubv10012324m.g Carubv10012334m.g Carubv10012342m.g Carubv10012352m.g Carubv10012353m.g Carubv10012361m.g Carubv10012374m.g Carubv10012382m.g Carubv10012390m.g Carubv10012393m.g Carubv10012417m.g Carubv10012440m.g Carubv10012464m.g Carubv10012474m.g Carubv10012480m.g
Carubv10012506m.g Carubv10012511m.g Carubv10012529m.g Carubv10012549m.g Carubv10012550m.g Carubv10012559m.g Carubv10012609m.g Carubv10012642m.g Carubv10012650m.g Carubv10012661m.g Carubv10012666m.g Carubv10012676m.g Carubv10012693m.g Carubv10012697m.g Carubv10012717m.g Carubv10012719m.g Carubv10012727m.g Carubv10012728m.g Carubv10012746m.g Carubv10012814m.g Carubv10012841m.g Carubv10012847m.g Carubv10012859m.g Carubv10012862m.g Carubv10012871m.g
Carubv10012881m.g Carubv10012888m.g Carubv10012917m.g Carubv10012920m.g Carubv10012922m.g Carubv10012928m.g Carubv10012935m.g Carubv10012937m.g Carubv10012950m.g Carubv10012954m.g Carubv10012970m.g Carubv10012976m.g Carubv10012979m.g Carubv10012997m.g Carubv10013010m.g Carubv10013016m.g Carubv10013021m.g Carubv10013033m.g Carubv10013048m.g Carubv10013059m.g Carubv10013066m.g Carubv10013082m.g Carubv10013114m.g Carubv10013115m.g Carubv10013131m.g
Carubv10013147m.g Carubv10013160m.g Carubv10013165m.g Carubv10013166m.g Carubv10013178m.g Carubv10013180m.g Carubv10013181m.g Carubv10013193m.g Carubv10013203m.g Carubv10013249m.g Carubv10013256m.g Carubv10013257m.g Carubv10013287m.g Carubv10013298m.g Carubv10013319m.g Carubv10013326m.g Carubv10013334m.g Carubv10013369m.g Carubv10013377m.g Carubv10013397m.g Carubv10013411m.g Carubv10013428m.g Carubv10013431m.g Carubv10013435m.g Carubv10013436m.g
Carubv10013448m.g Carubv10013449m.g Carubv10013471m.g Carubv10013472m.g Carubv10013486m.g Carubv10013511m.g Carubv10013515m.g Carubv10013525m.g Carubv10013526m.g Carubv10013543m.g Carubv10013545m.g Carubv10013584m.g Carubv10013586m.g Carubv10013603m.g Carubv10013624m.g Carubv10013646m.g Carubv10013662m.g Carubv10013710m.g Carubv10013719m.g Carubv10013729m.g Carubv10013743m.g Carubv10013753m.g Carubv10013757m.g Carubv10013760m.g Carubv10013761m.g
Carubv10013765m.g Carubv10013770m.g Carubv10013786m.g Carubv10013795m.g Carubv10013808m.g Carubv10013809m.g Carubv10013812m.g Carubv10013813m.g Carubv10013815m.g Carubv10013841m.g Carubv10013842m.g Carubv10013851m.g Carubv10013864m.g Carubv10013884m.g Carubv10013901m.g Carubv10013918m.g Carubv10013921m.g Carubv10013923m.g Carubv10013925m.g Carubv10013933m.g Carubv10013939m.g Carubv10013964m.g Carubv10013973m.g Carubv10014024m.g Carubv10014058m.g
